A KEGG organism pathway
Organism: Leptolyngbya boryana (Prokaryotes > Bacteria > Cyanobacteriota > Leptolyngbya)
The steps and any description are KEGG's general ones. This genome's genes are matched to them by orthology.

Reactions
- di-trans,poly-cis-Undecaprenyl diphosphate => di-trans,poly-cis-Undecaprenyl phosphate. di-trans,poly-cis-Undecaprenyl diphosphate + H2O <=> di-trans,poly-cis-Undecaprenyl phosphate + Orthophosphate (R05627, EC 3.6.1.27). Catalysed by undecaprenyl-diphosphatase: LBWT_44900.
- UDP-N-acetyl-D-glucosamine + di-trans,poly-cis-Undecaprenyl phosphate => N-Acetyl-alpha-D-glucosaminyl-diphospho-ditrans,octacis-undecaprenol. UDP-N-acetyl-D-glucosamine + di-trans,poly-cis-Undecaprenyl phosphate <=> N-Acetyl-alpha-D-glucosaminyl-diphospho-ditrans,octacis-undecaprenol + UMP (R12859, EC 2.7.8.33). Catalysed by UDP-GlcNAc:undecaprenyl-phosphate/decaprenyl-phosphate GlcNAc-1-phosphate transferase: LBWT_32200.
- N-Acetyl-alpha-D-glucosaminyl-diphospho-ditrans,octacis-undecaprenol + UDP-N-acetyl-D-mannosamine => N-Acetyl-beta-D-mannosaminyl-(1->4)-N-acetyl-alpha-D-glucosaminyl-diphospho-ditrans,octacis-undecaprenol. UDP-N-acetyl-D-mannosamine + N-Acetyl-alpha-D-glucosaminyl-diphospho-ditrans,octacis-undecaprenol <=> N-Acetyl-beta-D-mannosaminyl-(1->4)-N-acetyl-alpha-D-glucosaminyl-diphospho-ditrans,octacis-undecaprenol + UDP (R06129, EC 2.4.1.187). Catalysed by N-acetylglucosaminyldiphosphoundecaprenol N-acetyl-beta-D-mannosaminyltransferase: LBWT_29440.

Other genes on the map
- LBWT_16370: transcriptional attenuator, LytR family [K01005; EC 2.7.8.-]
- LBWT_41380: transcriptional attenuator, LytR family [K01005; EC 2.7.8.-]

The pathway described above: Teichoic acid biosynthesis - Leptolyngbya boryana
KEGG pathway lbo00552
Class: Metabolism > Glycan biosynthesis and metabolism
